A KEGG organism pathway
Organism: Cenarchaeum symbiosum (Prokaryotes > Archaea > Nitrososphaerota > Cenarchaeum)
Derived from the reference map by orthology, which does not show that the pathway is active here.

[Reaction sequence 1]
Step 1: Pyruvate => (S)-2-Acetolactate. (S)-2-Acetolactate + CO2 <=> 2 Pyruvate (R00226, EC 2.2.1.6). Catalysed by acetolactate synthase I/II/III large subunit: CENSYa_0615; acetolactate synthase I/III small subunit: CENSYa_0614.
Step 2: (S)-2-Acetolactate <=> 3-Hydroxy-3-methyl-2-oxobutanoic acid (R05071, EC 1.1.1.86). Catalysed by ketol-acid reductoisomerase: CENSYa_1385.
Step 3: 3-Hydroxy-3-methyl-2-oxobutanoic acid <=> (R)-2,3-Dihydroxy-3-methylbutanoate. (R)-2,3-Dihydroxy-3-methylbutanoate + NADP+ <=> 3-Hydroxy-3-methyl-2-oxobutanoic acid + NADPH + H+ (R04440, EC 1.1.1.86). Catalysed by ketol-acid reductoisomerase: CENSYa_1385.
* Alternative to steps 2-3: (S)-2-Acetolactate => (R)-2,3-Dihydroxy-3-methylbutanoate. (R)-2,3-Dihydroxy-3-methylbutanoate + NADP+ <=> (S)-2-Acetolactate + NADPH + H+ (R04439, EC 1.1.1.86). Catalysed by ketol-acid reductoisomerase: CENSYa_1385.
Step 4: (R)-2,3-Dihydroxy-3-methylbutanoate => 3-Methyl-2-oxobutanoic acid. (R)-2,3-Dihydroxy-3-methylbutanoate <=> 3-Methyl-2-oxobutanoic acid + H2O (R04441, EC 4.2.1.9). Catalysed by dihydroxy-acid dehydratase: CENSYa_1285.
Step 5: 3-Methyl-2-oxobutanoic acid => L-Valine. L-Valine + 2-Oxoglutarate <=> 3-Methyl-2-oxobutanoic acid + L-Glutamate (R01214, EC 2.6.1.42). Catalysed by branched-chain amino acid aminotransferase: CENSYa_1375, CENSYa_1717.
Step 6: New starting compound: 2-Oxobutanoate => (S)-2-Aceto-2-hydroxybutanoate. Pyruvate + 2-Oxobutanoate <=> (S)-2-Aceto-2-hydroxybutanoate + CO2 (R08648, EC 2.2.1.6). Catalysed by acetolactate synthase I/II/III large subunit: CENSYa_0615; acetolactate synthase I/III small subunit: CENSYa_0614.
Step 7: (S)-2-Aceto-2-hydroxybutanoate <=> (R)-3-Hydroxy-3-methyl-2-oxopentanoate (R05069, EC 1.1.1.86). Catalysed by ketol-acid reductoisomerase: CENSYa_1385.
Step 8: (R)-3-Hydroxy-3-methyl-2-oxopentanoate <=> (R)-2,3-Dihydroxy-3-methylpentanoate. (R)-2,3-Dihydroxy-3-methylpentanoate + NADP+ <=> (R)-3-Hydroxy-3-methyl-2-oxopentanoate + NADPH + H+ (R05068, EC 1.1.1.86). Catalysed by ketol-acid reductoisomerase: CENSYa_1385.
Step 9: (R)-2,3-Dihydroxy-3-methylpentanoate => (S)-3-Methyl-2-oxopentanoic acid. (R)-2,3-Dihydroxy-3-methylpentanoate <=> (S)-3-Methyl-2-oxopentanoic acid + H2O (R05070, EC 4.2.1.9). Catalysed by dihydroxy-acid dehydratase: CENSYa_1285.
Step 10: (S)-3-Methyl-2-oxopentanoic acid => L-Isoleucine. L-Isoleucine + 2-Oxoglutarate <=> (S)-3-Methyl-2-oxopentanoic acid + L-Glutamate (R02199, EC 2.6.1.42). Catalysed by branched-chain amino acid aminotransferase: CENSYa_1375, CENSYa_1717.

[Reaction sequence 2]
Step 1: 3-Methyl-2-oxobutanoic acid + Acetyl-CoA => alpha-Isopropylmalate. alpha-Isopropylmalate + CoA <=> Acetyl-CoA + 3-Methyl-2-oxobutanoic acid + H2O (R01213, EC 2.3.3.13). Catalysed by 2-isopropylmalate synthase: CENSYa_0613.
Step 2: alpha-Isopropylmalate <=> (2R,3S)-3-Isopropylmalate. alpha-Isopropylmalate <=> 2-Isopropylmaleate + H2O (R03968, EC 4.2.1.33). Catalysed by 3-isopropylmalate/(R)-2-methylmalate dehydratase large subunit: CENSYa_1484, CENSYa_1486; 3-isopropylmalate/(R)-2-methylmalate dehydratase small subunit: CENSYa_1485, CENSYa_1487. Then: (2R,3S)-3-Isopropylmalate <=> 2-Isopropylmaleate + H2O (R04001, EC 4.2.1.33). Catalysed by 3-isopropylmalate/(R)-2-methylmalate dehydratase large subunit: CENSYa_1484, CENSYa_1486; 3-isopropylmalate/(R)-2-methylmalate dehydratase small subunit: CENSYa_1485, CENSYa_1487.
Step 3: (2R,3S)-3-Isopropylmalate => 4-Methyl-2-oxopentanoate. (2R,3S)-3-Isopropylmalate + NAD+ <=> (2S)-2-Isopropyl-3-oxosuccinate + NADH + H+ (R04426, EC 1.1.1.85). Catalysed by 3-isopropylmalate dehydrogenase: CENSYa_0612. Then: 4-Methyl-2-oxopentanoate + CO2 <=> (2S)-2-Isopropyl-3-oxosuccinate (R01652). Non-enzymatic.

[Reaction sequence 3 (genes listed for only part of it)]
Step 1: Pyruvate => (R)-2-Methylmalate. Reaction R07399. No gene is listed for this step.
Step 2: (R)-2-Methylmalate => 2-Methylmaleate. (R)-2-Methylmalate <=> 2-Methylmaleate + H2O (R03896, EC 4.2.1.35). Catalysed by 3-isopropylmalate/(R)-2-methylmalate dehydratase large subunit: CENSYa_1484, CENSYa_1486; 3-isopropylmalate/(R)-2-methylmalate dehydratase small subunit: CENSYa_1485, CENSYa_1487.
Step 3: 2-Methylmaleate => D-erythro-3-Methylmalate. 2-Methylmaleate + H2O <=> D-erythro-3-Methylmalate (R03898, EC 4.2.1.35). Catalysed by 3-isopropylmalate/(R)-2-methylmalate dehydratase large subunit: CENSYa_1484, CENSYa_1486; 3-isopropylmalate/(R)-2-methylmalate dehydratase small subunit: CENSYa_1485, CENSYa_1487.
Step 4: D-erythro-3-Methylmalate => 2-Oxobutanoate. 2-Oxobutanoate + CO2 + NADH + H+ <=> D-erythro-3-Methylmalate + NAD+ (R00994, EC 1.1.1.85). Catalysed by 3-isopropylmalate dehydrogenase: CENSYa_0612.

[Further reactions]
* L-Threonine => 2-Oxobutanoate. L-Threonine <=> 2-Oxobutanoate + Ammonia (R00996, EC 4.3.1.19). Catalysed by threonine dehydratase: CENSYa_0843.
* 3-Methyl-2-oxobutanoic acid <=> L-Valine. L-Valine + Pyruvate <=> 3-Methyl-2-oxobutanoic acid + L-Alanine (R01215, EC 2.6.1.66). Catalysed by alanine-synthesizing transaminase: CENSYa_1974.
* L-Leucine <=> 4-Methyl-2-oxopentanoate. L-Leucine + 2-Oxoglutarate <=> 4-Methyl-2-oxopentanoate + L-Glutamate (R01090, EC 2.6.1.42). Catalysed by branched-chain amino acid aminotransferase: CENSYa_1375, CENSYa_1717.

Name of this pathway: Valine, leucine and isoleucine biosynthesis - Cenarchaeum symbiosum
KEGG pathway csy00290
Class: Metabolism > Amino acid metabolism

[Modules complete in this genome]
* Valine/isoleucine biosynthesis, pyruvate => valine / 2-oxobutanoate => isoleucine (M00019)
* Isoleucine biosynthesis, threonine => 2-oxobutanoate => isoleucine (M00570)
* Leucine biosynthesis, 2-oxoisovalerate => 2-oxoisocaproate (M00432)
